Organism: Cenchrus purpureus
Source: MapMan bin assignment (PLAZA 5.0)

Genes assigned to this bin (3):
- GWHGAORA027237
- GWHGAORA055663
- GWHGAORA064845

MapMan bin: RNA processing > pre-mRNA splicing > U2-type-intron-specific major spliceosome > U2 small nuclear ribonucleoprotein particle (snRNP) > protein factor (U2B)
Identifier: 16.2.1.2.2
Parent bin: RNA processing > pre-mRNA splicing > U2-type-intron-specific major spliceosome > U2 small nuclear ribonucleoprotein particle (snRNP)
